Riboflavin biosynthesis in Thalassovita mangrovi

Class: Cofactor biosynthesis. Proteins placed by automatic annotation (unreviewed entries).

Sub-pathway: 2-hydroxy-3-oxobutyl phosphate from D-ribulose 5-phosphate
Step 1 of 1: 3,4-dihydroxy-2-butanone-4-phosphate synthase (EC 4.1.99.12). Genes: ribB (GR167_14010, A0A6L8LTA6)
  D-ribulose 5-phosphate = (2S)-2-hydroxy-3-oxobutyl phosphate + formate + H(+) [RHEA:18457]

Sub-pathway: 5-amino-6-(D-ribitylamino)uracil from GTP
Step 1 of 4: GTP cyclohydrolase II (EC 3.5.4.25). Genes: ribA (GR167_07820, A0A6L8LGY7)
  GTP + 4 H2O = 2,5-diamino-6-hydroxy-4-(5-phosphoribosylamino)-pyrimidine + formate + 2 phosphate + 3 H(+) [RHEA:23704]
Step 2 of 4: diaminohydroxyphosphoribosylaminopyrimidine deaminase (EC 3.5.4.26); 5-amino-6-(5-phosphoribosylamino)uracil reductase (EC 1.1.1.193). Genes: ribD (GR167_14040, A0A6L8LKP2)
  2,5-diamino-6-hydroxy-4-(5-phosphoribosylamino)-pyrimidine + H2O + H(+) = 5-amino-6-(5-phospho-D-ribosylamino)uracil + NH4(+) [RHEA:21868]
  5-amino-6-(5-phospho-D-ribitylamino)uracil + NADP(+) = 5-amino-6-(5-phospho-D-ribosylamino)uracil + NADPH + H(+) [RHEA:17845]

Sub-pathway: riboflavin from 2-hydroxy-3-oxobutyl phosphate and 5-amino-6-(D-ribitylamino)uracil
Step 1 of 2: 6,7-dimethyl-8-ribityllumazine synthase (EC 2.5.1.78). Genes: ribH (GR167_07000, A0A6L8LH00), ribH (GR167_14005, A0A6L8LK43)
  (2S)-2-hydroxy-3-oxobutyl phosphate + 5-amino-6-(D-ribitylamino)uracil = 6,7-dimethyl-8-(1-D-ribityl)lumazine + phosphate + 2 H2O + H(+) [RHEA:26152]
